L-arginine biosynthesis in Pseudogymnoascus destructans 20631-21

Class: Amino-acid biosynthesis. Proteins placed by automatic annotation (unreviewed entries).

Sub-pathway: L-arginine from L-ornithine and carbamoyl phosphate
Step 3 of 3: argininosuccinate lyase (EC 4.3.2.1). Genes: GMDG_08288 (L8G5D9)
  2-(N(omega)-L-arginino)succinate = fumarate + L-arginine [RHEA:24020]

Sub-pathway: N(2)-acetyl-L-ornithine from L-glutamate
Step 1 of 4: amino-acid N-acetyltransferase (EC 2.3.1.1). Genes: GMDG_01418 (L8FUC3)
  L-glutamate + acetyl-CoA = N-acetyl-L-glutamate + CoA + H(+) [RHEA:24292]
Step 1 of 4: amino-acid N-acetyltransferase (EC 2.3.1.1); glutamate N-acetyltransferase (EC 2.3.1.35). Genes: GMDG_00836 (L8GC11)
  L-glutamate + acetyl-CoA = N-acetyl-L-glutamate + CoA + H(+) [RHEA:24292]
  N(2)-acetyl-L-ornithine + L-glutamate = N-acetyl-L-glutamate + L-ornithine [RHEA:15349]

Not placed at a step:
Other members. Genes: GMDG_05187 (L8FM66), GMDG_05557 (L8FSC6), GMDG_08129 (L8G2C2)
